A KEGG organism pathway
Organism: Methanosarcina mangrovi (Prokaryotes > Archaea > Methanobacteriota > Methanosarcina)
Derived from the reference map by orthology, which does not show that the pathway is active here.
Only part of this genome's gene assignments is listed here.

## Genes
- trpE (ACSAZL_11190): anthranilate synthase component I [K01657; EC 4.1.3.27]
- secY (ACSAZL_15330): preprotein translocase subunit SecY [K03076]
- ftsY (ACSAZL_01360): fused signal recognition particle receptor [K03110]

The pathway described above: Quorum sensing - Methanosarcina mangrovi
KEGG pathway mmaj02024
Class: Cellular Processes > Cellular community - prokaryotes
